# Solute transport > carrier-mediated transport > MFS superfamily > DHA-1 family > metal chelator transporter (TCR)

Organism: Triticum aestivum
Source: MapMan bin assignment (PLAZA 5.0)

Genes assigned to this bin (9):
- LOC123051400 (tetracycline resistance protein, class A)
- LOC123106818 (tetracycline resistance protein, class D)
- LOC123111156 (multidrug resistance protein MdtL)
- LOC123127330 (tetracycline resistance protein, class A-like)
- LOC123127953 (hippocampus abundant transcript 1 protein)
- LOC123137665 (hippocampus abundant transcript 1 protein)
- LOC123145050 (hippocampus abundant transcript 1 protein)
- LOC123181561 (tetracycline resistance protein, class A)
- TraesCS5D03G0344400

Identifier: 24.2.2.2.2
Parent bin: Solute transport > carrier-mediated transport > MFS superfamily > DHA-1 family
